EMBL GEMs Aliiroseovarius crassostreae CV919 312: Aromatic Compounds Degradation, B Ketoadipate pathway
Organism: Aliiroseovarius crassostreae CV919 312
5 reactions and 2 genes.
The model file names no subsystems; reactions are grouped by the subsystem or pathway that their identifiers have in BiGG, VMH, KEGG or MetaCyc, so a group may be only a fragment of its pathway.

1. Dehydroshikimate dehydratase (DHSKDH), EC 4.2.1.118
   3-Dehydroshikimate -> H2O + 3,4-Dihydroxybenzoate  (cytosol)

2. Protocatechuate 3 4 dioxygenase (PCADYOX), EC 1.13.11.3
   O2 + 3,4-Dihydroxybenzoate -> 2 H+ + Cis,cis-Butadiene-1,2,4-tricarboxylate  (cytosol)

3. MUCCY kt (MUCCY_kt), EC 5.5.1.2
   H+ + Cis,cis-Butadiene-1,2,4-tricarboxylate -> 4-Carboxymuconolactone  (cytosol)

4. 4CMLCL kt (4CMLCL_kt), EC 4.1.1.44
   H+ + 4-Carboxymuconolactone -> CO2 + 5-Oxo-4,5-dihydrofuran-2-acetate  (cytosol)
   Genes: WP_055189807.1

5. 3-oxoadipate enol-lactone hydrolase (OXOAEL), EC 3.1.1.24
   H2O + 5-Oxo-4,5-dihydrofuran-2-acetate -> H+ + 3-Oxoadipate  (cytosol)
   Genes: WP_055190237.1